Cysteine Metabolism in Teredinibacter turnerae T7901
Subsystem of EMBL GEMs Teredinibacter turnerae T7901, a genome-scale metabolic model of Teredinibacter turnerae T7901. It holds 14 reactions and 20 genes.
The model file names no subsystems; reactions are grouped by the subsystem or pathway that their identifiers have in BiGG, VMH, KEGG or MetaCyc, so a group may be only a fragment of its pathway.

1. Alanyl aminopeptidase (cys-gly) (AMPTASECG), EC 3.4.13.18
   Cys-Gly + H2O => L-Cysteine + Glycine  (cytosol)
   Genes: WP_015817349.1 or WP_015817679.1 or WP_015817996.1 or WP_015818923.1

2. Cysteine synthase  Thiosulfate (AHSERL4), EC 2.5.1.47, 2.5.1.49, 4.2.99.8
   O-Acetyl-L-serine + Reduced thioredoxin + Thiosulfate <=> Acetate + L-Cysteine + H+ + Sulfite + Oxidized thioredoxin  (cytosol)
   Genes: WP_015819991.1

3. Cysteine Desulfhydrase (CYSDS), EC 4.4.1.8
   L-Cysteine + H2O => Hydrogen sulfide + Ammonium + Pyruvate  (cytosol)
   Genes: WP_015820700.1

4. Cysteine synthase (CYSS), EC 2.5.1.65
   O-Acetyl-L-serine + Hydrogen sulfide => Acetate + L-Cysteine + H+  (cytosol)
   Genes: WP_015817634.1 or WP_015819661.1 or WP_015819991.1

5. Cysteine desulfurase (CYSDSF)
   L-Cysteine => L-Alanine + Sulfur  (cytosol)
   Genes: WP_015817996.1

6. Cysteine synthase (CYSS_2), EC 2.5.1.47, 2.5.1.65
   O-Acetyl-L-serine + Hydrogen sulfide => Acetate + L-Cysteine  (cytosol)
   Genes: WP_015819991.1

7. Sulfate adenyltransferase (SADT2), EC 2.7.7.4
   ATP + GTP + H2O + Sulfate => Adenosine 5'-phosphosulfate + GDP + Phosphate + Diphosphate  (cytosol)
   Genes: WP_015819909.1 or (WP_015818245.1 and WP_015820606.1) or (WP_015818245.1 and WP_038003297.1)

8. Adenylyl-sulfate kinase (ADSK), EC 2.7.1.25
   Adenosine 5'-phosphosulfate + ATP => ADP + H+ + 3'-Phosphoadenylyl sulfate  (cytosol)

9. Phosphoadenylyl-sulfate reductase (thioredoxin) (PAPSR), EC 1.8.4.8
   3'-Phosphoadenylyl sulfate + Reduced thioredoxin => 2 H+ + Adenosine 3',5'-bisphosphate + Sulfite + Oxidized thioredoxin  (cytosol)
   Genes: trxA [WP_015818186_1]

10. 3',5'-bisphosphate nucleotidase (BPNT), EC 3.1.3.7
   H2O + Adenosine 3',5'-bisphosphate => AMP + Phosphate  (cytosol)
   Genes: WP_015820090.1 or WP_080516729.1

11. Phosphoadenylyl-sulfate reductase (glutaredoxin) (PAPSR2), EC 1.8.4.8
   Glutaredoxin (reduced) + 3'-Phosphoadenylyl sulfate => Glutaredoxin (oxidized) + 2 H+ + Adenosine 3',5'-bisphosphate + Sulfite  (cytosol)
   Genes: WP_015820367.1

12. Serine O-acetyltransferase (SERAT), EC 2.3.1.30
   Acetyl-CoA + L-Serine <=> O-Acetyl-L-serine + CoA  (cytosol)
   Genes: WP_015816849.1 or WP_015818766.1 or cysE [WP_015820039_1]

13. O-acetyl-L-serine sulfhydrylase (SLCYSS), EC 2.5.1.47
   O-Acetyl-L-serine + Thiosulfate => Acetate + S-Sulfo-L-cysteine  (cytosol)
   Genes: WP_015817634.1 or WP_015819991.1 or WP_015820785.1

14. S-sulfo-L-cysteine sulfite lyase (SCYSSL)
   2 Reduced glutathione + S-Sulfo-L-cysteine => L-Cysteine + Oxidized glutathione + H+ + Sulfite  (cytosol)

Genes: WP_015819991.1, WP_015817349.1, WP_015817679.1, WP_015817996.1, WP_015818923.1, WP_015820090.1, WP_080516729.1, WP_015820700.1, WP_015817634.1, WP_015819661.1, trxA, WP_015820367.1, WP_015819909.1, WP_015818245.1, WP_015820606.1, WP_038003297.1, WP_015816849.1, WP_015818766.1, cysE, WP_015820785.1